Riboflavin metabolism in Lachancea thermotolerans
Subsystem of ecModel_batch (Yeast-Species-GEMs, ec_Lachancea_thermotolerans_GEM), a genome-scale metabolic model of Lachancea thermotolerans. It holds 10 reactions and 11 genes.

reaction | equation | compartment | EC | gene rule | PMID
acid phosphatase (secreted) | FMN + H2O -> phosphate + riboflavin | extracellular | 3.1.3.2 | PHO5 [YBR093C] or PHO11 [YAR071W] or PHO3 [YBR092C] or PHO12 [YHR215W] | -
FMN adenylyltransferase | ATP + FMN + H+ -> diphosphate + FAD | cytoplasm | 2.7.7.2 | FAD1 [C5DEE6_LACTC] | -
GTP cyclohydrolase II | GTP + 3 H2O -> 2,5-diamino-4-hydroxy-6-(5-phosphoribosylamino)pyrimidine + diphosphate + formate + 2 H+ | cytoplasm | 3.5.4.25 | RIB1 [C5DIR3_LACTC] | -
2,5-diamino-6-ribosylamino-4(3H)-pyrimidinone 5'-phosphate reductase (NADPH) | 2,5-diamino-4-hydroxy-6-(5-phosphoribosylamino)pyrimidine + H+ + NADPH -> 2,5-diamino-6-(5-phosphono)ribitylamino-4(3H)-pyrimidinone + NADP(+) | cytoplasm | 1.1.1.302 | RIB7 [C5DNB2_LACTC] | -
2,5-diamino-6-ribitylamino-4(3H)-pyrimidinone 5'-phosphate deaminase | 2,5-diamino-6-(5-phosphono)ribitylamino-4(3H)-pyrimidinone + H+ + H2O -> 5-amino-6-(5-phosphoribitylamino)uracil + ammonium | cytoplasm | 3.5.4.26, 5.4.99.28 | RIB2 [C5DEF6_LACTC] | -
thiamin diphosphatase | 2 H2O + TDP -> H+ + 2 phosphate + thiamine | extracellular | 3.1.3.2 | PHO3 [YBR092C] | -
thiamin phosphatase | H2O + TMP -> phosphate + thiamine | extracellular | 3.1.3.2 | PHO3 [YBR092C] | -
3,4-dihydroxy-2-butanone-4-phosphate synthase (No1) | D-ribulose 5-phosphate + 3.9683e-05 prot_C5DEJ3 -> 2-hydroxy-3-oxobutyl phosphate + formate + H+ | cytoplasm | - | RIB3 [C5DEJ3_LACTC] | -
riboflavin synthase (No1) | 2-hydroxy-3-oxobutyl phosphate + 5-amino-6-(D-ribitylamino)uracil + 0.003655 prot_C5DJW7 -> 6,7-dimethyl-8-(1-D-ribityl)lumazine + 2 H2O + phosphate | cytoplasm | - | RIB4 [C5DJW7_LACTC] | -
riboflavin synthase | 2 6,7-dimethyl-8-(1-D-ribityl)lumazine -> 5-amino-6-(D-ribitylamino)uracil + riboflavin | cytoplasm | 2.5.1.9 | RIB5 [C5DHJ7_LACTC] | -

Genes: RIB2, RIB7, PHO5, PHO11, PHO3, PHO12, FAD1, RIB1, RIB5, RIB3, RIB4